Glycolate biosynthesis in Palleronia caenipelagi

Class: Organic acid metabolism. Proteins placed by automatic annotation (unreviewed entries).

Sub-pathway: glycolate from 2-phosphoglycolate
Step 1 of 1: phosphoglycolate phosphatase (EC 3.1.3.18). Genes: gph (FEV53_06765, A0A547Q6Q2)
  2-phosphoglycolate + H2O = glycolate + phosphate [RHEA:14369]
